A KEGG organism pathway
Organism: Sporosarcina oncorhynchi (Prokaryotes > Bacteria > Bacilli > Sporosarcina)
Genes are placed on KEGG's reference pathway by orthology. The organism may not use every step.

[Reaction sequence 1]
Step 1: L-Serine => O-Acetyl-L-serine. L-Serine + Acetyl-CoA <=> O-Acetyl-L-serine + CoA (R00586, EC 2.3.1.30). Catalysed by serine O-acetyltransferase: cysE (QWT69_15900).
Step 2: O-Acetyl-L-serine + Hydrogen sulfide => L-Cysteine. O-Acetyl-L-serine + Hydrogen sulfide <=> L-Cysteine + Acetate (R00897, EC 2.5.1.47). Catalysed by cysteine synthase: cysK (QWT69_00500).

[Further reactions]
  Sulfate <=> Adenylyl sulfate. ATP + Sulfate <=> Diphosphate + Adenylyl sulfate (R00529, EC 2.7.7.4). Catalysed by sulfate adenylyltransferase: QWT69_12725, QWT69_12735.
  Thiosulfate => Tetrathionate. 2 Thiosulfate + 2 Ferricytochrome c <=> Tetrathionate + 2 Ferrocytochrome c (R00029, EC 1.8.2.2). Catalysed by thiosulfate dehydrogenase: QWT69_00920.
  3'-Phosphoadenylyl sulfate => Adenylyl sulfate. 3'-Phosphoadenylyl sulfate + H2O <=> Adenylyl sulfate + Orthophosphate (R00508, EC 3.1.3.7). Catalysed by bifunctional oligoribonuclease and PAP phosphatase NrnA: QWT69_05650.
  O-Succinyl-L-homoserine + Hydrogen sulfide => Succinate + L-Homocysteine. O-Succinyl-L-homoserine + Hydrogen sulfide <=> L-Homocysteine + Succinate (R01288, EC 2.5.1.48). Catalysed by cystathionine gamma-synthase: QWT69_12645.
  Thiosulfate => Sulfite. Thiosulfate + Cyanide ion <=> Sulfite + Thiocyanate (R01931, EC 2.8.1.1). Catalysed by thiosulfate/3-mercaptopyruvate sulfurtransferase: QWT69_08140.
  L-Homoserine => O-Succinyl-L-homoserine. Succinyl-CoA + L-Homoserine <=> CoA + O-Succinyl-L-homoserine (R01777, EC 2.3.1.46). Catalysed by homoserine O-succinyltransferase/O-acetyltransferase: metA (QWT69_04940).

[Compounds on the reference map, across all species]
Acetate; Succinate; 3'-Phosphoadenylyl sulfate; Adenosine 3',5'-bisphosphate; Sulfate; L-Serine; L-Methionine; Acetaldehyde; Sulfur; Sulfite; L-Cysteine; L-Homocysteine; Propanoate; Adenylyl sulfate; Taurine; L-Homoserine; Hydrogen sulfide; Thiosulfate; Methanethiol; Acrylic acid; Dimethyl sulfide; Propenoyl-CoA; O-Acetyl-L-serine; 3-Hydroxypropanoate; O-Succinyl-L-homoserine; 4-Methylthio-2-oxobutanoic acid; Trithionate; Tetrathionate; S-Methyl-L-methionine; 2-(Methylthio)ethanesulfonate; S,S-Dimethyl-beta-propiothetin; 3-(Methylthio)propanoate; Dimethyl sulfone; Dimethyl sulfoxide; Methanesulfonic acid; Alkanesulfonate; S-Sulfanylglutathione; Polysulfide; 3-(Methylthio)propanoyl-CoA; 3-(Methylthio)acryloyl-CoA; (2R)-2-Hydroxy-4-(methylsulfanyl)butanoate; (2R)-4-(Dimethylsulfaniumyl)-2-hydroxybutanoate; Protein-trisulfide; 3-Aminopropyl(dimethyl)sulfanium; 3-Dimethylsulfoniopropionaldehyde

The pathway described above: Sulfur metabolism - Sporosarcina oncorhynchi
KEGG pathway sow00920
Class: Metabolism > Energy metabolism

Sulfur is an essential element for life and the metabolism of organic sulfur compounds plays an important role in the global sulfur cycle. Sulfur occurs in various oxidation states ranging from +6 in sulfate to -2 in sulfide (H2S). Sulfate reduction can occur in both an energy consuming assimilatory pathway and an energy producing dissimilatory pathway. The assimilatory pathway, which is found in a wide range of organisms, produces reduced sulfur compounds for the biosynthesis of S-containing amino acids and does not lead to direct excretion of sulfide. In the dissimilatory pathway, which is restricted to obligatory anaerobic bacterial and archaeal lineages, sulfate (or sulfur) is the terminal electron acceptor of the respiratory chain producing large quantities of inorganic sulfide. Both pathways start from the activation of sulfate by reaction with ATP to form adenylyl sulfate (APS). In the assimilatory pathway APS is converted to 3'-phosphoadenylyl sulfate (PAPS) and then reduced to sulfite, and sulfite is further reduced to sulfide by the assimilatory sulfite reductase. In the dissimilatory pathway APS is directly reduced to sulfite, and sulfite is further reduced to sulfide by the dissimilatory sulfite reductase. The capacity for oxidation of sulfur is quite widespread among bacteria and archaea, comprising phototrophs and chemolithoautotrophs. The SOX (sulfur-oxidation) system is a well-known sulfur oxidation pathway and is found in both photosynthetic and non-photosynthetic sulfur-oxidizing bacteria. Green sulfur bacteria and purple sulfur bacteria carry out anoxygenic photosynthesis with reduced sulfur compounds such as sulfide and elemental sulfur, as well as thiosulfate (in some species with the SOX system), as the electron donor for photoautotrophic growth. In some chemolithoautotrophic sulfur oxidizers (such as Thiobacillus denitrificans), it has been suggested that dissimilatory sulfur reduction enzymes operate in the reverse direction, forming a sulfur oxidation pathway from sulfite to APS and then to sulfate.

[Modules complete in this genome]
  Cysteine biosynthesis, serine => cysteine (M00021)

[Related pathways]
  Glycine, serine and threonine metabolism; Cysteine and methionine metabolism; Propanoate metabolism; Methane metabolism; Other carbon fixation pathways
